Organism: Vanilla planifolia. Proteins placed by automatic annotation (unreviewed entries).

Other members. Genes: HPP92_011807 (A0A835QYB5), HPP92_024567 (A0A835UBM9)

Pathway: protein sumoylation (protein modification) in Vanilla planifolia.
